# Cornified envelope formation - Suncus etruscus (white-toothed pygmy shrew)
KEGG pathway setr04382
Organism: Suncus etruscus (white-toothed pygmy shrew) (Eukaryotes > Animals > Mammals > Eulipotyphla)
Genes are placed on KEGG's reference pathway by orthology. The organism may not use every step.
Class: Organismal Systems > Development and regeneration

Interactions and regulation (reference wiring, genes placed by orthology)
- Key: -> activation, -| inhibition, => induced expression, =| repressed expression, --- binding, -+- dissociation, ..> indirect effect, -/- lost interaction, ... state change.
- Ultra-long-chain omega-hydroxy fatty acid --- the complex of KRT2 group (KRT2, KRT1, KRT3, KRT77, KRT84, KRT5, KRT4, KRT72, KRT79, KRT74, KRT78, KRT80, KRT82, KRT8, 126022123 [KRT2], 126022482 [KRT2], 126022501 [KRT2], 126022504 [KRT2], 126022508 [KRT2], 126022512 [KRT2], 126022522 [KRT2], 126022523 [KRT2], 126022528 [KRT2], 126022529 [KRT2], 126022531 [KRT2], 126022537 [KRT2], 126022538 [KRT2], 126022543 [KRT2]) + DSG1 group (DSG1, DSG2, DSG3, DSG4)

Genes
- 126003378: serine palmitoyltransferase 1 [K00654; EC 2.3.1.50]
- SPTLC2 (126004007): serine palmitoyltransferase 2 [K00654; EC 2.3.1.50]
- 126004480: serine palmitoyltransferase 1-like [K00654; EC 2.3.1.50]
- SPTLC3 (126010751): serine palmitoyltransferase 3 [K00654; EC 2.3.1.50]
- 126032126: serine palmitoyltransferase 1-like [K00654; EC 2.3.1.50]
- UGCG (126024351): ceramide glucosyltransferase isoform X1 [K00720; EC 2.4.1.80]
- GBA1 (126020711): lysosomal acid glucosylceramidase [K01201; EC 3.2.1.45]
- FURIN (126022403): furin [K01349; EC 3.4.21.75]
- CAPN1 (126018055): calpain-1 catalytic subunit [K01367; EC 3.4.22.52]
- BLMH (126006550): bleomycin hydrolase [K01372; EC 3.4.22.40]
- PADI2 (126006536): protein-arginine deiminase type-2 [K01481; EC 3.5.3.15]
- PADI6 (126006544): protein-arginine deiminase type-6 [K01481; EC 3.5.3.15]
- PADI1 (126006547): protein-arginine deiminase type-1 [K01481; EC 3.5.3.15]
- PADI3 (126006551): protein-arginine deiminase type-3 [K01481; EC 3.5.3.15]
- HAL (126021977): histidine ammonia-lyase [K01745; EC 4.3.1.3]
- PPP2R1B (126016114): serine/threonine-protein phosphatase 2A 65 kDa regulatory subunit A beta isoform [K03456]
- PPP2R1A (126027984): serine/threonine-protein phosphatase 2A 65 kDa regulatory subunit A alpha isoform [K03456]
- PPP2R2A (126003303): serine/threonine-protein phosphatase 2A 55 kDa regulatory subunit B alpha isoform isoform X1 [K04354]
- PPP2R2B (126006109): serine/threonine-protein phosphatase 2A 55 kDa regulatory subunit B beta isoform isoform X1 [K04354]
- PPP2R2C (126020954): protein phosphatase 2, regulatory subunit B, gamma isoform X1 [K04354]
- PPP2R2D (126033612): serine/threonine-protein phosphatase 2A 55 kDa regulatory subunit B delta isoform [K04354]
- PPP2CB (126006854): serine/threonine-protein phosphatase 2A catalytic subunit beta isoform [K04382; EC 3.1.3.16]
- PPP2CA (126027762): serine/threonine-protein phosphatase 2A catalytic subunit alpha isoform [K04382; EC 3.1.3.16]
- CASP14 (126031015): caspase 14 [K04401; EC 3.4.22.-]
- KDSR (126020597): 3-ketodihydrosphingosine reductase isoform X1 [K04708; EC 1.1.1.102]
- TGM1 (126001032): protein-glutamine gamma-glutamyltransferase K [K05619; EC 2.3.2.13]
- TGM3 (126017949): protein-glutamine gamma-glutamyltransferase E [K05620; EC 2.3.2.13]
- TGM5 (126020247): protein-glutamine gamma-glutamyltransferase 5 [K05622; EC 2.3.2.13]
- ABCA12 (126001192): ATP-binding cassette, subfamily A (ABC1), member 12 [K05646]
- TJP1 (126021813): tight junction protein ZO-1 [K05701]
- CLDN5 (125995104): claudin-5 [K06087]
- CLDN20 (125996484): claudin-20 [K06087]
- CLDN7 (125998015): claudin-7 [K06087]
- CLDN2 (125998649): claudin-2 [K06087]
- CLDN6 (126001286): claudin-6 [K06087]
- CLDN9 (126001287): claudin-9 [K06087]
- CLDN12 (126001941): claudin-12 [K06087]
- CLDN23 (126006875): claudin-23 [K06087]
- 126007178: putative claudin-24 [K06087]
- 126007179: claudin-22-like [K06087]
- CLDN11 (126010865): claudin-11 [K06087]
- CLDN19 (126011282): claudin-19 [K06087]
- CLDN18 (126012173): claudin-18 [K06087]
- CLDN1 (126012176): claudin-1 [K06087]
- CLDN16 (126012195): claudin-16 [K06087]
- CLDN25 (126015831): putative claudin-25 [K06087]
- CLDN10 (126016165): claudin-10 isoform X1 [K06087]
- CLDN14 (126025610): claudin-14 [K06087]
- CLDN8 (126026097): claudin-8 [K06087]
- CLDN17 (126026098): claudin-17 [K06087]
- CLDN15 (126029587): claudin-15 [K06087]
- CLDN3 (126031270): claudin-3 [K06087]
- CLDN4 (126031273): claudin-4 [K06087]
- OCLN (126001501): occludin [K06088]
- COL4A5 (125999067): collagen alpha-5(IV) chain [K06237]
- COL4A3 (126001121): collagen alpha-3(IV) chain [K06237]
- COL4A4 (126001649): collagen alpha-4(IV) chain [K06237]
- COL4A2 (126015550): collagen alpha-2(IV) chain isoform X1 [K06237]
- COL4A1 (126015551): collagen alpha-1(IV) chain [K06237]
- LAMA3 (126004489): laminin subunit alpha-3 [K06240]
- LAMA5 (126014167): laminin subunit alpha-5 [K06240]
- LAMB3 (126004304): laminin subunit beta-3 [K06244]
- LAMC2 (126014268): laminin subunit gamma-2 [K06246]
- ITGA6 (126009161): integrin alpha-6 [K06485]
- ITGB4 (126001270): integrin beta-4 [K06525]
- DSG1 (126003858): desmoglein 1 [K07596]
- DSG2 (126003856): desmoglein 2 [K07597]
- DSG3 (126004505): desmoglein 3 [K07598]
- DSG4 (126003859): desmoglein 4 [K07599]
- DSC1 (126003861): desmocollin 1 [K07600]
- COL17A1 (126033440): collagen type XVII alpha [K07603]
- KRT12 (125999205): keratin, type I cytoskeletal 12 [K07604]
- KRT20 (125999293): LOW QUALITY PROTEIN: keratin, type I cytoskeletal 20 [K07604]
- KRT23 (125999398): keratin, type I cytoskeletal 23 [K07604]
- 126000774: keratin, type I cuticular Ha1 [K07604]
- 126000781: keratin, type I cuticular Ha7-like [K07604]
- 126000790: keratin, type I cuticular Ha8-like [K07604]
- KRT19 (126000800): keratin, type I cytoskeletal 19 [K07604]
- KRT9 (126000821): keratin, type I cytoskeletal 9 [K07604]
- KRT10 (126017497): keratin, type I cytoskeletal 10 isoform X1 [K07604]
- KRT24 (126017672): keratin, type I cytoskeletal 24 [K07604]
- KRT39 (126017755): keratin, type I cytoskeletal 39 [K07604]
- 126017918: keratin, type I cytoskeletal 14 isoform X1 [K07604]
- KRT36 (126017955): keratin, type I cuticular Ha6 [K07604]
- KRT16 (126017959): keratin, type I cytoskeletal 16 [K07604]
- 126017970: keratin, type I cytoskeletal 26-like [K07604]
- KRT35 (126018045): keratin, type I cuticular Ha5 [K07604]
- KRT32 (126018076): keratin, type I cuticular Ha2 [K07604]
- 126018085: keratin, type I cytoskeletal 28 [K07604]
- 126018141: keratin, type I cytoskeletal 27 [K07604]
- KRT15 (126018151): keratin, type I cytoskeletal 15 [K07604]
- KRT25 (126018207): keratin, type I cytoskeletal 25 [K07604]
- 126018218: keratin, type I cytoskeletal 42 [K07604]
- 126018274: keratin, type I cuticular Ha8-like [K07604]
- KRT17 (126018284): keratin, type I cytoskeletal 17 [K07604]
- KRT40 (126018292): keratin, type I cytoskeletal 40 [K07604]
- 126018436: keratin, type I cuticular Ha1-like [K07604]
- 126019444: keratin, type I cuticular Ha4 [K07604]
- KRT13 (126019615): keratin, type I cytoskeletal 13 [K07604]
- 126019647: keratin, type I cuticular Ha3-I-like [K07604]
- KRT18 (126022681): keratin, type I cytoskeletal 18 [K07604]
- 126022123: keratin, type II microfibrillar, component 7C-like [K07605]
- KRT2 (126022479): keratin, type II cytoskeletal 2 epidermal [K07605]
- KRT1 (126022481): keratin, type II cytoskeletal 1 [K07605]
- 126022482: keratin, type II cytoskeletal 2 oral-like [K07605]
- KRT3 (126022489): LOW QUALITY PROTEIN: keratin, type II cytoskeletal 3 [K07605]
- KRT77 (126022491): keratin, type II cytoskeletal 1b [K07605]
- KRT84 (126022493): keratin, type II cuticular Hb4 [K07605]
- KRT5 (126022495): keratin, type II cytoskeletal 5 [K07605]
- 126022501: keratin, type II cytoskeletal 6A-like isoform X1 [K07605]
- 126022504: keratin, type II cytoskeletal 6A isoform X1 [K07605]
- KRT4 (126022507): LOW QUALITY PROTEIN: keratin, type II cytoskeletal 4 [K07605]
- 126022508: keratin, type II cytoskeletal 75-like [K07605]
- 126022512: keratin, type II cytoskeletal 73 [K07605]
- KRT72 (126022515): keratin, type II cytoskeletal 72 isoform X1 [K07605]
- KRT79 (126022517): keratin, type II cytoskeletal 79 [K07605]
- KRT74 (126022519): keratin, type II cytoskeletal 74 [K07605]
- 126022522: keratin, type II cytoskeletal 71 [K07605]
- 126022523: keratin, type II cytoskeletal 5-like [K07605]
- KRT78 (126022526): keratin, type II cytoskeletal 78 [K07605]
- 126022528: keratin, type II cuticular Hb5 isoform X1 [K07605]
- 126022529: keratin, type II cytoskeletal 7-like [K07605]
- 126022531: keratin, type II cytoskeletal 3-like [K07605]
- KRT80 (126022536): keratin, type II cytoskeletal 80 isoform X1 [K07605]
- 126022537: keratin, type II microfibrillar, component 7C [K07605]
- 126022538: keratin, type II cuticular Hb6 [K07605]
- 126022543: keratin, type II cuticular Hb5-like [K07605]
- KRT82 (126022547): keratin, type II cuticular Hb2 [K07605]
- KRT8 (126022603): keratin, type II cytoskeletal 8 [K07605]
- 125997996: arachidonate 12-lipoxygenase, 12R-type [K08021; EC 1.13.11.-]
- PRSS8 (126031006): prostasin [K08664; EC 3.4.21.-]
- ST14 (126015751): suppressor of tumorigenicity 14 protein [K08670; EC 3.4.21.109]
- PCSK6 (126022906): proprotein convertase subtilisin/kexin type 6 [K08672; EC 3.4.21.-]
- EPHX2 (126006093): bifunctional epoxide hydrolase 2 [K08726; EC 3.3.2.10, 3.1.3.76]
- SLC27A4 (126009534): solute carrier family 27 (fatty acid transporter), member 1/4 [K08745; EC 6.2.1.-]
- SLC27A1 (126029425): solute carrier family 27 (fatty acid transporter), member 1/4 [K08745; EC 6.2.1.-]
- JUP (126017203): junction plakoglobin isoform X1 [K10056]
- ELOVL1 (126011244): elongation of very long chain fatty acids protein 1 [K10247; EC 2.3.1.199]
- 126006604: elongation of very long chain fatty acids protein 1-like isoform X1 [K10249; EC 2.3.1.199]
- ELOVL4 (126006751): elongation of very long chain fatty acids protein 4 [K10249; EC 2.3.1.199]
- DSP (125996160): desmoplakin isoform X1 [K10381]
- DST (126013626): dystonin [K10382]
- EVPL (126004118): envoplakin [K10383]
- PPL (126001597): periplakin [K10386]
- PKP1 (126004180): plakophilin 1 [K10387]
- PLEC (125997100): plectin [K10388]
- PPP2R3C (125998609): LOW QUALITY PROTEIN: serine/threonine-protein phosphatase 2A regulatory subunit B'' subunit gamma [K11583]
- PPP2R3B (126000642): serine/threonine-protein phosphatase 2A regulatory subunit B'' subunit beta [K11583]
- PPP2R3A (126012121): serine/threonine-protein phosphatase 2A regulatory subunit B'' subunit alpha [K11583]
- PPP2R5D (125995970): serine/threonine-protein phosphatase 2A 56 kDa regulatory subunit delta isoform [K11584]
- 125997295: serine/threonine-protein phosphatase 2A 56 kDa regulatory subunit gamma isoform-like [K11584]
- PPP2R5C (126003555): serine/threonine-protein phosphatase 2A 56 kDa regulatory subunit gamma isoform isoform X1 [K11584]
- PPP2R5A (126003563): serine/threonine-protein phosphatase 2A 56 kDa regulatory subunit alpha isoform [K11584]
- PPP2R5E (126004025): serine/threonine-protein phosphatase 2A 56 kDa regulatory subunit epsilon isoform [K11584]
- PPP2R5B (126018881): serine/threonine-protein phosphatase 2A 56 kDa regulatory subunit beta isoform [K11584]
- PKP2 (126022852): plakophilin 2 [K12642]
- ABHD5 (126014076): 1-acylglycerol-3-phosphate O-acyltransferase ABHD5 [K13699; EC 2.3.1.51]
- COL7A1 (126014004): collagen type VII alpha [K16628]
- PNPLA1 (125995823): LOW QUALITY PROTEIN: omega-hydroxyceramide transacylase [K16813; EC 2.3.1.296]
- GBA2 (126008936): non-lysosomal glucosylceramidase [K17108; EC 3.2.1.45]
- S100A10 (125997547): LOW QUALITY PROTEIN: protein S100-A10 [K17274]
- 126029431: ultra-long-chain fatty acid omega-hydroxylase [K17731; EC 1.14.14.177]
- 125997994: hydroperoxide isomerase ALOXE3 isoform X1 [K18684; EC 4.2.1.152, 5.4.4.7]
- S100A7 (126020782): protein S100-A7 [K21126]
- S100A8 (125997395): protein S100-A8 [K21127]
- S100A9 (125997400): protein S100-A9 [K21128]
- EPHX3 (126031014): epoxide hydrolase 3 [K22368; EC 3.3.2.10]
- CDSN (125996418): corneodesmosin [K23457]
- S100A1 (126020781): protein S100-A1 [K23758]
- S100A2 (126020779): protein S100-A2 [K23759]
- S100A3 (126020780): protein S100-A3 [K23760]
- S100A4 (126020774): protein S100-A4 [K23761]
- S100A5 (126020785): protein S100-A5 [K23762]
- S100A6 (126020784): protein S100-A6 [K23764]
- S100A11 (125997521): protein S100-A11/13 [K23765]
- S100A13 (126020777): protein S100-A11/13 [K23765]
- 125997164: protein S100-A12-like [K23766]
- 125997165: protein S100-A12-like [K23766]
- S100A16 (126020776): protein S100-A16 [K23768]
- TCHHL1 (125997576): trichohyalin-like protein 1 [K23769]
- SDR9C7 (126023022): short-chain dehydrogenase/reductase family 9C member 7 [K24425; EC 1.1.1.-]
- ASPRV1 (126024124): retroviral-like aspartic protease 1 [K24552; EC 3.4.23.-]
- CERS3 (126021837): ceramide synthase 3 [K24622; EC 2.3.1.297, 2.3.1.298]
- IVL (125997589): involucrin [K28330]
- 125997524: late cornified envelope protein 3D-like [K28332]
- KAZN (126006519): kazrin [K28344]
- PKP3 (126018851): plakophilin 3 [K28841]
